RNA processing > pre-mRNA splicing > spliceosome-associated non-snRNP MOS4-associated complex (MAC) > associated components > component SYF1/MAC9
Musa acuminata, MapMan bin assignment (PLAZA 5.0)

Identifier: 16.2.5.2.5
Parent bin: RNA processing > pre-mRNA splicing > spliceosome-associated non-snRNP MOS4-associated complex (MAC) > associated components

Genes assigned to this bin (1):
- Ma09_g04310
